Organism: Acer truncatum
Source: MapMan bin assignment (PLAZA 5.0)

Genes assigned to this bin (1):
- Atru.chr11.1087

MapMan bin: Phytohormone action > signalling peptides > NCRP (non-cysteine-rich-peptide) category > phytosulfokine activity > pythosulfokine peptide receptor (PSKR)
Identifier: 11.10.1.2.2
Parent bin: Phytohormone action > signalling peptides > NCRP (non-cysteine-rich-peptide) category > phytosulfokine activity
